Clusters of the STRING functional association network
Organism: Shewanella xiamenensis
Each line gives the genes, then the name.

ODR83907.1, ODR85230.1, ODR85231.1, ODR86266.1, ODR86453.1 -> POT family, and Flavodoxin
ODR84839.1, ODR86200.1, ODR86478.1, ODR86479.1, ODR87998.1 -> Mixed, incl. Peptidase family M13, and Enoyl-(Acyl carrier protein) reductase
ODR84623.1, ODR87930.1, ODR85713.1, ODR85815.1, ODR86081.1 -> Mixed, incl. Esterase-like, and Isochorismatase-like
ODR85318.1, ODR85319.1, ODR85670.1, ODR85671.1, ODR86072.1, ODR86073.1, def-2, ODR86077.1, ODR86435.1, ODR87459.1, aat, bpt, ODR87482.1, ODR87497.1, ODR87498.1, ODR87499.1, ODR87500.1, ODR87501.1, ODR87543.1, ODR87793.1, ODR87794.1, ODR87796.1, ODR87797.1, ODR83718.1, ODR83721.1 -> Mixed, incl. Thiolester hydrolase activity, and Leucyltransferase activity
ODR85318.1, ODR85319.1, ODR85670.1, ODR85671.1, ODR86072.1, ODR86073.1, def-2, ODR86077.1, ODR86435.1, ODR87459.1, aat, bpt, ODR87482.1, ODR87497.1, ODR87498.1, ODR87499.1, ODR87500.1, ODR87501.1, ODR87543.1 -> Mixed, incl. Thioesterase domain, and Leucyltransferase activity
ODR86072.1, ODR86073.1, def-2, ODR86077.1, ODR87459.1, aat, bpt, ODR87497.1, ODR87498.1, ODR87499.1, ODR87500.1, ODR87501.1 -> Mixed, incl. Leucyltransferase activity, and 1,4-dihydroxy-2-naphthoyl-CoA thioesterase activity
ODR87497.1, ODR87498.1, ODR87499.1, ODR87500.1, ODR87501.1 -> 1,4-dihydroxy-2-naphthoyl-CoA thioesterase activity, and Peptidase M61
ODR85670.1, ODR85671.1, ODR86435.1, ODR87482.1, ODR87543.1 -> Cytosolic acyl coenzyme A thioester hydrolase, and Phenylacetic acid degradation-related domain
ODR87793.1, ODR87794.1, ODR87796.1, ODR87797.1, ODR83718.1, ODR83721.1 -> Mixed, incl. Hexapeptide repeat, and Ether lipid metabolism
ODR83958.1, ODR84023.1, ODR84073.1, ODR84083.1, ODR84128.1, ODR84286.1, ODR84346.1, ODR84347.1, ODR84412.1, ODR84414.1, ODR84415.1, ODR84453.1, ODR84454.1, ODR84497.1, ODR84499.1, ODR87870.1, ODR84676.1, ODR84711.1, ODR84718.1, ODR84756.1, ODR84771.1, ODR84781.1, ODR84797.1, ODR84893.1, ODR84901.1, ODR84971.1, ODR85100.1, ODR85255.1, ODR85339.1, ODR85420.1, ODR85533.1, ODR85612.1, ODR85613.1, ODR85765.1, ODR85804.1, ODR85845.1, ODR85846.1, ODR85919.1, ODR86018.1, ODR86067.1, ODR86154.1, ODR86248.1, ODR86357.1, ODR86358.1, ODR86448.1, ODR86611.1, ODR86912.1, ODR88034.1, ODR87039.1, ODR87042.1, ODR87228.1, ODR87279.1, ODR87286.1, ODR87412.1, ODR87448.1, ODR87514.1, ODR87530.1, ODR87635.1, ODR87802.1 -> GGDEF domain, and Motif C-terminal to PAS motifs (likely to contribute to PAS structural domain)
ODR83958.1, ODR84023.1, ODR84073.1, ODR84083.1, ODR84128.1, ODR84286.1, ODR84346.1, ODR84347.1, ODR84412.1, ODR84414.1, ODR84415.1, ODR84453.1, ODR84497.1, ODR84499.1, ODR87870.1, ODR84676.1, ODR84711.1, ODR84718.1, ODR84756.1, ODR84771.1, ODR84781.1, ODR84797.1, ODR84893.1, ODR84901.1, ODR84971.1, ODR85100.1, ODR85255.1, ODR85339.1, ODR85420.1, ODR85612.1, ODR85613.1, ODR85765.1, ODR85845.1, ODR85846.1, ODR85919.1, ODR86018.1, ODR86067.1, ODR86154.1, ODR86248.1, ODR86357.1, ODR86358.1, ODR86448.1, ODR86912.1, ODR88034.1, ODR87039.1, ODR87042.1, ODR87228.1, ODR87279.1, ODR87286.1, ODR87412.1, ODR87448.1, ODR87514.1, ODR87635.1, ODR87802.1 -> PAS domain superfamily, and EAL domain
ODR83958.1, ODR84023.1, ODR84073.1, ODR84083.1, ODR84128.1, ODR84286.1, ODR84346.1, ODR84347.1, ODR84412.1, ODR84414.1, ODR84415.1, ODR84499.1, ODR84676.1, ODR84711.1, ODR84718.1, ODR84756.1, ODR84771.1, ODR84781.1, ODR84797.1, ODR84893.1, ODR84901.1, ODR84971.1, ODR85100.1, ODR85255.1, ODR85339.1, ODR85420.1, ODR85612.1, ODR85613.1, ODR85765.1, ODR85845.1, ODR85846.1, ODR85919.1, ODR86018.1, ODR86067.1, ODR86154.1, ODR86248.1, ODR86357.1, ODR86448.1, ODR88034.1, ODR87039.1, ODR87042.1, ODR87228.1, ODR87279.1, ODR87286.1, ODR87412.1, ODR87448.1, ODR87514.1, ODR87635.1, ODR87802.1 -> PAS domain, and EAL domain
ODR83958.1, ODR84073.1, ODR84083.1, ODR84128.1, ODR84286.1, ODR84347.1, ODR84412.1, ODR84414.1, ODR84415.1, ODR84499.1, ODR84676.1, ODR84711.1, ODR84718.1, ODR84771.1, ODR84781.1, ODR84797.1, ODR84893.1, ODR84901.1, ODR84971.1, ODR85100.1, ODR85255.1, ODR85339.1, ODR85420.1, ODR85612.1, ODR85613.1, ODR85765.1, ODR85845.1, ODR85846.1, ODR85919.1, ODR86018.1, ODR86067.1, ODR86154.1, ODR86357.1, ODR86448.1, ODR88034.1, ODR87039.1, ODR87042.1, ODR87228.1, ODR87279.1, ODR87412.1, ODR87514.1, ODR87635.1, ODR87802.1 -> PAS domain, and EAL domain
ODR83958.1, ODR84083.1, ODR84128.1, ODR84286.1, ODR84347.1, ODR84412.1, ODR84414.1, ODR84499.1, ODR84676.1, ODR84711.1, ODR84718.1, ODR84771.1, ODR84781.1, ODR84797.1, ODR84893.1, ODR84901.1, ODR84971.1, ODR85100.1, ODR85255.1, ODR85339.1, ODR85420.1, ODR85612.1, ODR85613.1, ODR85765.1, ODR85845.1, ODR85846.1, ODR86018.1, ODR86067.1, ODR86154.1, ODR86448.1, ODR87039.1, ODR87042.1, ODR87279.1, ODR87514.1, ODR87635.1, ODR87802.1 -> PAS domain, and EAL domain
ODR83958.1, ODR84128.1, ODR84286.1, ODR84347.1, ODR84412.1, ODR84414.1, ODR84499.1, ODR84711.1, ODR84718.1, ODR84771.1, ODR84781.1, ODR84797.1, ODR84901.1, ODR84971.1, ODR85100.1, ODR85255.1, ODR85339.1, ODR85420.1, ODR85612.1, ODR85613.1, ODR85765.1, ODR85845.1, ODR85846.1, ODR86067.1, ODR86154.1, ODR87039.1, ODR87042.1, ODR87279.1, ODR87514.1, ODR87635.1, ODR87802.1 -> PAS domain, and EAL domain
ODR83958.1, ODR84128.1, ODR84286.1, ODR84347.1, ODR84412.1, ODR84414.1, ODR84499.1, ODR84711.1, ODR84718.1, ODR84771.1, ODR84797.1, ODR84901.1, ODR84971.1, ODR85255.1, ODR85339.1, ODR85420.1, ODR85612.1, ODR85613.1, ODR85845.1, ODR85846.1, ODR86067.1, ODR87042.1, ODR87279.1, ODR87514.1, ODR87635.1, ODR87802.1 -> PAS domain, and Diguanylate cyclase, GGDEF domain
ODR83958.1, ODR84128.1, ODR84286.1, ODR84347.1, ODR84412.1, ODR84414.1, ODR84499.1, ODR84711.1, ODR84901.1, ODR84971.1, ODR85255.1, ODR85339.1, ODR85612.1, ODR85613.1, ODR85845.1, ODR85846.1, ODR86067.1, ODR87042.1, ODR87279.1, ODR87514.1, ODR87635.1 -> PAS domain, and Chemotaxis response regulator CheV
ODR83958.1, ODR84128.1, ODR84286.1, ODR84347.1, ODR84412.1, ODR84414.1, ODR84499.1, ODR85255.1, ODR85339.1, ODR85612.1, ODR85613.1, ODR85845.1, ODR85846.1, ODR87514.1, ODR87635.1 -> PAS domain, and Chemotaxis response regulator CheV
ODR84128.1, ODR84347.1, ODR84412.1, ODR84499.1, ODR85846.1 -> HPT domain superfamily, and PAS fold
ODR83958.1, ODR84286.1, ODR85255.1, ODR85339.1, ODR85612.1, ODR85845.1 -> Mixed, incl. CHASE domain, and Chemotaxis response regulator CheV
ODR85561.1, ODR85562.1, ODR85563.1, ODR85566.1, ODR85568.1, ODR85569.1, ODR85570.1, ODR85571.1, ODR85572.1, ODR87938.1, ODR85574.1, ODR85575.1, ODR85576.1, acpP, ODR85578.1, ODR85579.1, ODR85580.1, ODR87648.1 -> Mixed, incl. Phosphopantetheine, and HotDog domain superfamily
ODR85569.1, ODR85570.1, ODR85571.1, ODR85572.1, ODR87938.1, ODR85575.1, ODR85576.1, acpP, ODR85578.1, ODR85579.1, ODR85580.1 -> Mixed, incl. Phosphopantetheine, and Toxin biosynthetic process
ODR85575.1, acpP, ODR85578.1, ODR85579.1, ODR85580.1 -> Phosphopantetheine, and Acetate metabolic process
ODR84583.1, ODR84877.1, ODR85961.1, ODR86572.1, ODR87313.1, ODR83709.1 -> Cyclic-guanylate-specific phosphodiesterase activity, and Diguanylate cyclase activity
ODR83912.1, ODR83913.1, cheB, ODR83916.1, ODR83917.1, ODR83918.1, ODR83957.1, ODR83994.1, ODR84078.1, ODR84198.1, ODR84219.1, ODR84319.1, ODR84465.1, ODR84586.1, ODR84776.1, ODR85416.1, ODR85520.1, ODR85819.1, ODR85860.1, ODR85869.1, ODR85942.1, ODR85995.1, ODR86068.1, ODR86096.1, ODR86136.1, ODR86268.1, ODR87993.1, ODR86623.1, ODR86882.1, ODR86949.1, ODR87099.1, ODR87101.1, ODR87103.1, ODR87104.1, ODR88044.1, cheD, cheB-2, ODR87147.1, ODR87348.1, ODR87400.1, ODR87693.1, ODR87699.1, ODR87763.1 -> Taxis
ODR83912.1, ODR83913.1, cheB, ODR83916.1, ODR83917.1, ODR83918.1, ODR83957.1, ODR83994.1, ODR84078.1, ODR84198.1, ODR84319.1, ODR84586.1, ODR84776.1, ODR85416.1, ODR85520.1, ODR85819.1, ODR85860.1, ODR85942.1, ODR85995.1, ODR86068.1, ODR86096.1, ODR86136.1, ODR86268.1, ODR87993.1, ODR86882.1, ODR86949.1, ODR87099.1, ODR87101.1, ODR87103.1, ODR87104.1, ODR88044.1, cheD, cheB-2, ODR87147.1, ODR87348.1, ODR87693.1, ODR87699.1, ODR87763.1 -> Taxis
ODR83912.1, ODR83913.1, cheB, ODR83916.1, ODR83917.1, ODR83918.1, ODR83957.1, ODR83994.1, ODR84078.1, ODR84586.1, ODR84776.1, ODR85520.1, ODR85819.1, ODR85860.1, ODR85942.1, ODR86068.1, ODR86096.1, ODR86136.1, ODR86268.1, ODR86882.1, ODR86949.1, ODR87099.1, ODR87101.1, ODR87103.1, ODR87104.1, ODR88044.1, cheD, cheB-2, ODR87147.1, ODR87348.1, ODR87693.1, ODR87699.1, ODR87763.1 -> Taxis
ODR83912.1, ODR83913.1, cheB, ODR83916.1, ODR83917.1, ODR83918.1, ODR83957.1, ODR83994.1, ODR84078.1, ODR84776.1, ODR85520.1, ODR85819.1, ODR85860.1, ODR85942.1, ODR86096.1, ODR86136.1, ODR86268.1, ODR86882.1, ODR86949.1, ODR87099.1, ODR87101.1, ODR87103.1, ODR87104.1, ODR88044.1, cheD, cheB-2, ODR87147.1, ODR87763.1 -> Taxis
ODR83912.1, ODR83913.1, cheB, ODR83916.1, ODR83917.1, ODR83918.1, ODR83957.1, ODR83994.1, ODR84078.1, ODR84776.1, ODR85520.1, ODR85860.1, ODR86096.1, ODR86136.1, ODR86882.1, ODR87101.1, ODR87104.1, ODR88044.1, cheD, cheB-2, ODR87147.1, ODR87763.1 -> Mixed, incl. CheW-like domain, and Chemotaxis
ODR83912.1, ODR83913.1, cheB, ODR83916.1, ODR83994.1, ODR85520.1, ODR85860.1, ODR86882.1, ODR87101.1, ODR87104.1, ODR88044.1, cheD, cheB-2, ODR87763.1 -> CheW-like domain, and Protein-glutamine glutaminase activity
ODR83912.1, ODR83913.1, cheB, ODR83916.1, ODR85520.1 -> CheW-like domain, and Protein deamination
ODR83994.1, ODR87104.1, ODR88044.1, cheD, cheB-2 -> Protein-glutamine glutaminase activity, and Chemotaxis protein CheW
ODR85569.1, ODR85570.1, ODR85571.1, ODR85572.1, ODR87938.1 -> Mixed, incl. Toxin biosynthetic process, and Thioesterase-like superfamily
ODR83938.1, ODR83939.1, ODR83940.1, ODR84129.1, ODR84130.1, ODR84246.1, ODR84411.1, ODR84530.1, ODR84550.1, ODR84680.1, ODR84681.1, ODR84682.1, ODR85342.1, ODR85343.1, ODR85350.1, ODR85351.1, ODR85353.1, ODR85354.1, ompR, ODR85501.1, ODR85502.1, glnG, glnL, ODR85530.1, ODR85531.1, ODR85738.1, ODR87951.1, ODR87957.1, ODR85864.1, ODR86027.1, ODR86378.1, ODR86379.1, ODR86493.1, phoR, ODR86522.1, ODR86846.1, ODR86847.1, ODR86954.1, ODR87040.1, ODR87043.1, ODR88057.1, ODR87329.1, ODR87330.1 -> Two-component regulatory system, and Signal transduction histidine kinase, dimerisation/phosphoacceptor domain
ODR84129.1, ODR84130.1, ODR84411.1, ODR84550.1, ODR84680.1, ODR84681.1, ODR84682.1, ODR85342.1, ODR85343.1, ODR85350.1, ODR85351.1, ODR85501.1, ODR85502.1, ODR85530.1, ODR85531.1, ODR85738.1, ODR87951.1, ODR87957.1, ODR85864.1, ODR86378.1, ODR86379.1, ODR86493.1, phoR, ODR86846.1, ODR86847.1, ODR86954.1, ODR87040.1, ODR87043.1, ODR88057.1, ODR87329.1, ODR87330.1 -> Two-component regulatory system, and ABC transporter, phosphonate, periplasmic substrate-binding protein
ODR84411.1, ODR84550.1, ODR85342.1, ODR85343.1, ODR85350.1, ODR85351.1, ODR85501.1, ODR85502.1, ODR85530.1, ODR85531.1, ODR85738.1, ODR87951.1, ODR87957.1, ODR85864.1, ODR86378.1, ODR86379.1, ODR86493.1, phoR, ODR86846.1, ODR86847.1, ODR86954.1, ODR87040.1, ODR87043.1, ODR88057.1, ODR87329.1, ODR87330.1 -> Two-component regulatory system, and ABC transporter, phosphonate, periplasmic substrate-binding protein
ODR84411.1, ODR84550.1, ODR85342.1, ODR85343.1, ODR85501.1, ODR85502.1, ODR85530.1, ODR85531.1, ODR85738.1, ODR87951.1, ODR87957.1, ODR85864.1, ODR86378.1, ODR86379.1, ODR86493.1, phoR, ODR86846.1, ODR86847.1, ODR88057.1, ODR87329.1, ODR87330.1 -> Two-component regulatory system, and ABC transporter, phosphonate, periplasmic substrate-binding protein
ODR84411.1, ODR84550.1, ODR85342.1, ODR85343.1, ODR85501.1, ODR85502.1, ODR85530.1, ODR85531.1, ODR86493.1, phoR, ODR86846.1, ODR86847.1, ODR88057.1, ODR87329.1, ODR87330.1 -> Two-component regulatory system
ODR84411.1, ODR85501.1, ODR85502.1, ODR85530.1, ODR85531.1, ODR86493.1, phoR, ODR88057.1, ODR87329.1, ODR87330.1 -> Two-component regulatory system, and PAS fold
ODR84411.1, ODR85530.1, ODR85531.1, ODR87329.1, ODR87330.1 -> Two-component regulatory system, and Signal transduction histidine kinase, dimerisation/phosphoacceptor domain
